Organism: Secale cereale
Source: MapMan bin assignment (PLAZA 5.0)

Genes assigned to this bin (4):
GWHGASIY008086 GWHGASIY027852 GWHGASIY028185 GWHGASIY028196

MapMan bin: Protein modification > phosphorylation > CMGC protein kinase superfamily > protein kinase (SRPK)
Identifier: 18.4.3.5
Parent bin: Protein modification > phosphorylation > CMGC protein kinase superfamily
